UMP biosynthesis via de novo pathway in Candidatus Vesicomyidisocius calyptogenae

Class: Pyrimidine metabolism. Proteins placed by automatic annotation (unreviewed entries).

Sub-pathway: (S)-dihydroorotate from bicarbonate
Step 1 of 3: carbamoyl-phosphate synthase (glutamine-hydrolyzing) (EC 6.3.5.5); glutaminase (EC 3.5.1.2). Genes: carA (COSY_0801, A5CVX2)
  hydrogencarbonate + L-glutamine + 2 ATP + H2O = carbamoyl phosphate + L-glutamate + 2 ADP + phosphate + 2 H(+) [RHEA:18633]
  L-glutamine + H2O = L-glutamate + NH4(+) [RHEA:15889]
Step 1 of 3: carbamoyl-phosphate synthase (glutamine-hydrolyzing) (EC 6.3.5.5); carbamoyl-phosphate synthase (ammonia) (EC 6.3.4.16). Genes: carB (COSY_0799, A5CVX0)
  hydrogencarbonate + L-glutamine + 2 ATP + H2O = carbamoyl phosphate + L-glutamate + 2 ADP + phosphate + 2 H(+) [RHEA:18633]
  hydrogencarbonate + NH4(+) + 2 ATP = carbamoyl phosphate + 2 ADP + phosphate + 2 H(+) [RHEA:18029]
Step 3 of 3: dihydroorotase (EC 3.5.2.3). Genes: pyrC (COSY_0015, A5CY19)
  (S)-dihydroorotate + H2O = N-carbamoyl-L-aspartate + H(+) [RHEA:24296]

Sub-pathway: UMP from orotate
Step 2 of 2: orotidine-5'-phosphate decarboxylase (EC 4.1.1.23). Genes: pyrF (COSY_0401, A5CX06)
  orotidine 5'-phosphate + H(+) = UMP + CO2 [RHEA:11596]

Not placed at a step:
Member. Genes: pyrD (COSY_0006, A5CY10)
  (S)-dihydroorotate + A = orotate + AH2 [RHEA:18073]
